Malonyl-CoA biosynthesis in Sandaracinus amylolyticus

Class: Lipid metabolism. Proteins placed by automatic annotation (unreviewed entries).

Sub-pathway: malonyl-CoA from acetyl-CoA
Step 1 of 1: biotin carboxylase (EC 6.3.4.14). Genes: DB32_003311 (A0A0F6W301)
  N(6)-biotinyl-L-lysyl-[protein] + hydrogencarbonate + ATP = N(6)-carboxybiotinyl-L-lysyl-[protein] + ADP + phosphate + H(+) [RHEA:13501]
Step 1 of 1: acetyl-CoA carboxytransferase (EC 2.1.3.15). Genes: accD (DB32_003326, A0A0F6W3A1), accA (DB32_004500, A0A0F6YJ11)
  N(6)-carboxybiotinyl-L-lysyl-[protein] + acetyl-CoA = N(6)-biotinyl-L-lysyl-[protein] + malonyl-CoA [RHEA:54728]
